One subsystem of phaeogem Chrysoparadoxa australica, a genome-scale metabolic model of Chrysoparadoxa australica: 6 reactions and 28 genes.

1. Acetate:CoA ligase (AMP-forming)
   CoA + acetate + ATP <=> acetyl-CoA + diphosphate + AMP  (cytosol)
   Genes: (C_australica_Contig_6_5_2) or (C_australica_Contig_815_2_2) or (C_australica_Contig_1348_1_5) or (C_australica_Contig_2337_3_1) or (C_australica_Contig_21416_1_1) or (C_australica_Contig_17010_1_1) or (C_australica_Contig_18457_1_1) or (C_australica_Contig_14732_1_1 and C_australica_Contig_8845_1_1 and C_australica_Contig_4787_2_1) or (C_australica_Contig_5035_2_1) or (C_australica_Contig_15309_1_1)

2. ATP:acetate phosphotransferase
   ATP + acetate <=> ADP + acetyl phosphate  (cytosol)
   Genes: (C_australica_Contig_3010_2_1 and C_australica_Contig_5778_1_1) or (C_australica_Contig_183_17_1)

3. Formate:tetrahydrofolate ligase (ADP-forming)
   a tetrahydrofolate + ATP + formate => an N10-formyltetrahydrofolate + ADP + phosphate  (cytosol)
   Genes: (C_australica_Contig_1579_1_2) or (C_australica_Contig_5236_1_1 and C_australica_Contig_3784_1_1) or (C_australica_Contig_1021_6_1) or (C_australica_Contig_376_13_2) or (C_australica_Contig_1021_7_1 and C_australica_Contig_1021_6_1) or (C_australica_Contig_3784_1_1) or (C_australica_Contig_1021_7_1)

4. 5,10-Methenyltetrahydrofolate 5-hydrolase(decyclizing)
   a 5,10-methenyltetrahydrofolate + H2O <=> an N10-formyltetrahydrofolate + H+  (cytosol)
   Genes: (C_australica_Contig_1579_1_2) or (C_australica_Contig_1211_1_1) or (C_australica_Contig_5236_1_1 and C_australica_Contig_3784_1_1) or (C_australica_Contig_1021_6_1) or (C_australica_Contig_8887_2_1) or (C_australica_Contig_1021_7_1) or (C_australica_Contig_376_13_2) or (C_australica_Contig_1021_7_1 and C_australica_Contig_1021_6_1) or (C_australica_Contig_658_1_1) or (C_australica_Contig_3922_1_1)

5. glycine synthase
   glycine + a tetrahydrofolate + NAD+ <=> a 5,10-methylenetetrahydrofolate + ammonium + CO2 + NADH  (cytosol)
   Genes: (C_australica_Contig_1284_6_2 and C_australica_Contig_4213_1_1) or (C_australica_Contig_1284_4_1)

6. 5,10-methylenetetrahydrofolate:NADP+ oxidoreductase
   a 5,10-methylenetetrahydrofolate + NADP+ <=> a 5,10-methenyltetrahydrofolate + NADPH  (cytosol)
   Genes: (C_australica_Contig_1579_1_2) or (C_australica_Contig_1211_1_1) or (C_australica_Contig_5236_1_1 and C_australica_Contig_3784_1_1) or (C_australica_Contig_1021_6_1) or (C_australica_Contig_8887_2_1) or (C_australica_Contig_1021_7_1) or (C_australica_Contig_658_1_1) or (C_australica_Contig_376_13_2) or (C_australica_Contig_1021_7_1 and C_australica_Contig_1021_6_1) or (C_australica_Contig_3922_1_1)

Genes: C_australica_Contig_6_5_2, C_australica_Contig_815_2_2, C_australica_Contig_1348_1_5, C_australica_Contig_2337_3_1, C_australica_Contig_21416_1_1, C_australica_Contig_17010_1_1, C_australica_Contig_18457_1_1, C_australica_Contig_14732_1_1, C_australica_Contig_8845_1_1, C_australica_Contig_4787_2_1, C_australica_Contig_5035_2_1, C_australica_Contig_15309_1_1, C_australica_Contig_3010_2_1, C_australica_Contig_5778_1_1, C_australica_Contig_183_17_1, C_australica_Contig_1579_1_2, C_australica_Contig_5236_1_1, C_australica_Contig_3784_1_1, C_australica_Contig_1021_6_1, C_australica_Contig_376_13_2, C_australica_Contig_1021_7_1, C_australica_Contig_1284_6_2, C_australica_Contig_4213_1_1, C_australica_Contig_1284_4_1, C_australica_Contig_1211_1_1, C_australica_Contig_8887_2_1, C_australica_Contig_658_1_1, C_australica_Contig_3922_1_1

Subsystem: reductive glycine pathway of autotrophic CO2 fixation